Organism: Mus musculus (translated from human by orthology)
Modification: phosphorylation
Evidence: text mining, prediction, high-throughput screens or automatic expansion of pathway diagrams; not curated as such by hand; the effect may be indirect

Proteins and sites reported downstream:
1. Chek2: Thr68 [REACH; PMID 15620706]; Thr77 [REACH; PMID 15620706]

Upstream protein: Rpa1
Protein name: Replication protein A 70 kDa DNA-binding subunit